Organism: Mus musculus
Source: Rat Genome Database disease ontology annotations
Evidence codes: ISO sequence orthology

Genes annotated directly (1):
- Dnaaf6 (dynein axonemal assembly factor 6): ISO from OMIM; ISO from ClinVar PMID:25741868

Disease: primary ciliary dyskinesia 36
A primary ciliary dyskinesia characterized by absence of outer dynein arms, defects in inner dynein arms, chronic airway disease and recurrent sinopulmonary infections, male infertility, and laterality defects in about half of patients that has material basis in hemizygous mutation in the PIH1D3 gene on chromosome Xq22.3.
Identifier: DOID:0111850
Synonyms: CILD36; DNAAF6-RELATED CONDITION; primary ciliary dyskinesia 36, with or without situs inversus; X-linked primary ciliary dyskinesia 36
Parent terms: is a primary ciliary dyskinesia
